Galactose metabolism in Neiella marina

Class: Carbohydrate metabolism. Proteins placed by automatic annotation (unreviewed entries).

Member: galactokinase (EC 2.7.1.6). Genes: galK (GCM10011369_29570, A0A8J2U874), galK (GCM10011369_30200, A0A8J2XQR6)
  alpha-D-galactose + ATP = alpha-D-galactose 1-phosphate + ADP + H(+) [RHEA:13553]
Member: UDP-glucose--hexose-1-phosphate uridylyltransferase (EC 2.7.7.12). Genes: GCM10011369_29560 (A0A8J2U873), GCM10011369_30210 (A0A8J2XRA1)
  alpha-D-galactose 1-phosphate + UDP-alpha-D-glucose = alpha-D-glucose 1-phosphate + UDP-alpha-D-galactose [RHEA:13989]
Member: UDP-glucose 4-epimerase (EC 5.1.3.2). Genes: galE-1 (GCM10011369_28790, A0A8J2U859), GCM10011369_30190 (A0A8J2U879), galE (GCM10011369_29550, A0A8J2U8G2)
  UDP-alpha-D-glucose = UDP-alpha-D-galactose [RHEA:22168]
